EMBL GEMs Calditerrivibrio nitroreducens DSM 19672: Membrane Lipid Metabolism
Organism: Calditerrivibrio nitroreducens DSM 19672
49 reactions and 19 genes.
The model file names no subsystems; reactions are grouped by the subsystem or pathway that their identifiers have in BiGG, VMH, KEGG or MetaCyc, so a group may be only a fragment of its pathway.

- Butanoyl-CoA + Flavin adenine dinucleotide oxidized ⇌ Crotonoyl-CoA + Flavin adenine dinucleotide reduced in the cytosol. Acyl-CoA dehydrogenase (butanoyl-CoA) (EC 1.3.99.3), encoded by WP_013450472.1.
- (S)-3-Hydroxybutanoyl-CoA ⇌ Crotonoyl-CoA + H2O in the cytosol. 3-hydroxyacyl-CoA dehydratase (3-hydroxybutanoyl-CoA) (EC 4.2.1.55), encoded by WP_013450471.1 or WP_013451394.1 or WP_013451445.1.
- Flavin adenine dinucleotide oxidized + Hexanoyl-CoA (n-C6:0CoA) ⇌ Flavin adenine dinucleotide reduced + Trans-Hex-2-enoyl-CoA in the cytosol. Acyl-CoA dehydrogenase (hexanoyl-CoA) (EC 1.3.99.3), encoded by WP_013450472.1.
- (S)-3-Hydroxyhexanoyl-CoA ⇌ H2O + Trans-Hex-2-enoyl-CoA in the cytosol. 3-hydroxyacyl-CoA dehydratase (3-hydroxyhexanoyl-CoA) (EC 4.2.1.74), encoded by WP_013450471.1 or WP_013451394.1 or WP_013451445.1.
- Flavin adenine dinucleotide oxidized + Octanoyl-CoA (n-C8:0CoA) ⇌ Flavin adenine dinucleotide reduced + Trans-Oct-2-enoyl-CoA in the cytosol. Acyl-CoA dehydrogenase (octanoyl-CoA) (EC 1.3.99.3), encoded by WP_013450472.1.
- (S)-3-Hydroxyoctanoyl-CoA ⇌ H2O + Trans-Oct-2-enoyl-CoA in the cytosol. 3-hydroxyacyl-CoA dehydratase (3-hydroxyoctanoyl-CoA) (EC 4.2.1.74), encoded by WP_013450471.1 or WP_013451394.1 or WP_013451445.1.
- Dodecanoyl-CoA (n-C12:0CoA) + Flavin adenine dinucleotide oxidized → Trans-Dodec-2-enoyl-CoA + Flavin adenine dinucleotide reduced in the cytosol. Acyl-CoA dehydrogenase (dodecanoyl-CoA) (EC 1.3.99.3), encoded by WP_013450472.1.
- (S)-3-Hydroxydodecanoyl-CoA ⇌ Trans-Dodec-2-enoyl-CoA + H2O in the cytosol. 3-hydroxyacyl-CoA dehydratase (3-hydroxydodecanoyl-CoA) (EC 4.2.1.74), encoded by WP_013450471.1 or WP_013451394.1 or WP_013451445.1.
- Flavin adenine dinucleotide oxidized + Tetradecanoyl-CoA (n-C14:0CoA) ⇌ Flavin adenine dinucleotide reduced + Trans-Tetradec-2-enoyl-CoA in the cytosol. Acyl-CoA dehydrogenase (tetradecanoyl-CoA) (EC 1.3.99.3), encoded by WP_013450472.1.
- Tetradecenoyl-CoA (n-C14:1CoA) ⇌ Trans-Tetradec-2-enoyl-CoA in the cytosol. 3-cis-2-trans-enoyl-CoA isomerase (EC 5.3.3.8), encoded by WP_013450471.1 or WP_013450887.1 or WP_013451394.1 or WP_013451445.1.
- (S)-3-Hydroxytetradecanoyl-CoA ⇌ H2O + Trans-Tetradec-2-enoyl-CoA in the cytosol. 3-hydroxyacyl-CoA dehydratase (3-hydroxytetradecanoyl-CoA) (EC 4.2.1.74), encoded by WP_013450471.1 or WP_013451394.1 or WP_013451445.1.
- Flavin adenine dinucleotide oxidized + Stearoyl-CoA (n-C18:0CoA) ⇌ Flavin adenine dinucleotide reduced + Trans-Octadec-2-enoyl-CoA in the cytosol. Acyl-CoA dehydrogenase (octadecanoyl-CoA), encoded by WP_013450472.1.
- Octadecenoyl-CoA (n-C18:1CoA) ⇌ Trans-Octadec-2-enoyl-CoA in the cytosol. 3-cis-2-trans-enoyl-CoA isomerase (EC 5.3.3.8), encoded by WP_013450471.1 or WP_013450887.1 or WP_013451394.1 or WP_013451445.1.
- (S)-3-Hydroxyoctadecanoyl-CoA ⇌ H2O + Trans-Octadec-2-enoyl-CoA in the cytosol. 3-hydroxyacyl-CoA dehydratase (3-hydroxyoctadecanoyl-CoA) (EC 4.2.1.134), encoded by WP_013450471.1 or WP_013451394.1 or WP_013451445.1.
- Hexadecenoyl-CoA (n-C16:1CoA) ⇌ Trans-Hexadec-2-enoyl-CoA in the cytosol. 3-cis-2-trans-enoyl-CoA isomerase (EC 5.3.3.8), encoded by WP_013450471.1 or WP_013450887.1 or WP_013451394.1 or WP_013451445.1.
- Flavin adenine dinucleotide oxidized + Palmitoyl-CoA (n-C16:0CoA) ⇌ Flavin adenine dinucleotide reduced + Trans-Hexadec-2-enoyl-CoA in the cytosol. Acyl-CoA dehydrogenase (hexadecanoyl-CoA) (EC 1.3.99.3), encoded by WP_013450472.1.
- (S)-3-Hydroxyhexadecanoyl-CoA ⇌ H2O + Trans-Hexadec-2-enoyl-CoA in the cytosol. 3-hydroxyacyl-CoA dehydratase (3-hydroxyhexadecanoyl-CoA) (EC 4.2.1.74), encoded by WP_013450471.1 or WP_013451394.1 or WP_013451445.1.
- (S)-3-Hydroxybutanoyl-CoA + Nicotinamide adenine dinucleotide → Acetoacetyl-CoA + H+ + Nicotinamide adenine dinucleotide - reduced in the cytosol. 3-hydroxyacyl-CoA dehydrogenase (acetoacetyl-CoA) (EC 1.1.1.35), encoded by WP_013450887.1.
- 2 Acetyl-CoA ⇌ Acetoacetyl-CoA + Coenzyme A in the cytosol. Acetyl-CoA C-acetyltransferase (EC 2.3.1.9), encoded by WP_013450480.1 or WP_013451474.1.
- (S)-3-Hydroxyoctadecanoyl-CoA + Nicotinamide adenine dinucleotide → 3-Oxooctadecanoyl-CoA + H+ + Nicotinamide adenine dinucleotide - reduced in the cytosol. 3-hydroxyacyl-CoA dehydrogenase (3-oxooctadecanoyl-CoA) (EC 1.1.1.35), encoded by WP_013450887.1.
- 3-Oxooctadecanoyl-CoA + Coenzyme A ⇌ Acetyl-CoA + Palmitoyl-CoA (n-C16:0CoA) in the cytosol. Acetyl-CoA acyltransferase (hexadecanoyl-CoA), (r), encoded by WP_013451474.1.
- Acetyl-CoA + Butanoyl-CoA ⇌ 3-Oxohexanoyl-CoA + Coenzyme A in the cytosol. Acetyl-CoA C-acyltransferase (butanoyl-CoA) (r) (EC 2.3.1.9), encoded by WP_013450480.1 or WP_013451474.1.
- 3-Oxohexanoyl-CoA + H+ + Nicotinamide adenine dinucleotide - reduced ⇌ (S)-3-Hydroxyhexanoyl-CoA + Nicotinamide adenine dinucleotide in the cytosol. 3-hydroxyacyl-CoA dehydrogenase (3-oxohexanoyl-CoA) (EC 1.1.1.35), encoded by WP_041723755.1.
- (S)-3-Hydroxyhexanoyl-CoA + Nicotinamide adenine dinucleotide → 3-Oxohexanoyl-CoA + H+ + Nicotinamide adenine dinucleotide - reduced in the cytosol. 3-hydroxyacyl-CoA dehydrogenase (3-oxohexanoyl-CoA) (EC 1.1.1.35), encoded by WP_013450887.1.
- Acetyl-CoA + Hexanoyl-CoA (n-C6:0CoA) ⇌ 3-Oxooctanoyl-CoA + Coenzyme A in the cytosol. Acetyl-CoA C-acyltransferase (hexanoyl-CoA) (r) (EC 2.3.1.9), encoded by WP_013450480.1 or WP_013451474.1.
- 3-Oxooctanoyl-CoA + H+ + Nicotinamide adenine dinucleotide - reduced ⇌ (S)-3-Hydroxyoctanoyl-CoA + Nicotinamide adenine dinucleotide in the cytosol. 3-hydroxyacyl-CoA dehydrogenase (3-oxooctanoyl-CoA) (EC 1.1.1.35), encoded by WP_041723755.1.
- (S)-3-Hydroxyoctanoyl-CoA + Nicotinamide adenine dinucleotide → 3-Oxooctanoyl-CoA + H+ + Nicotinamide adenine dinucleotide - reduced in the cytosol. 3-hydroxyacyl-CoA dehydrogenase (3-oxooctanoyl-CoA) (EC 1.1.1.35), encoded by WP_013450887.1.
- Acetyl-CoA + Octanoyl-CoA (n-C8:0CoA) ⇌ 3-Oxodecanoyl-CoA + Coenzyme A in the cytosol. Acetyl-CoA C-acyltransferase (octanoyl-CoA) (r) (EC 2.3.1.9), encoded by WP_013450480.1 or WP_013451474.1.
- 3-Oxodecanoyl-CoA + H+ + Nicotinamide adenine dinucleotide - reduced ⇌ (S)-3-Hydroxydecanoyl-CoA + Nicotinamide adenine dinucleotide in the cytosol. 3-hydroxyacyl-CoA dehydrogenase (3-oxodecanoyl-CoA) (EC 1.1.1.35), encoded by WP_041723755.1.
- (S)-3-Hydroxydecanoyl-CoA ⇌ Trans-Dec-2-enoyl-CoA + H2O in the cytosol. 3-hydroxyacyl-CoA dehydratase (3-hydroxydecanoyl-CoA) (EC 4.2.1.74), encoded by WP_013450471.1 or WP_013451394.1 or WP_013451445.1.
- Decanoyl-CoA (n-C10:0CoA) + Flavin adenine dinucleotide oxidized ⇌ Trans-Dec-2-enoyl-CoA + Flavin adenine dinucleotide reduced in the cytosol. Acyl-CoA dehydrogenase (decanoyl-CoA) (EC 1.3.99.3), encoded by WP_013450472.1.
- (S)-3-Hydroxydecanoyl-CoA + Nicotinamide adenine dinucleotide → 3-Oxodecanoyl-CoA + H+ + Nicotinamide adenine dinucleotide - reduced in the cytosol. 3-hydroxyacyl-CoA dehydrogenase (3-oxodecanoyl-CoA) (EC 1.1.1.35), encoded by WP_013450887.1.
- Acetyl-CoA + Dodecanoyl-CoA (n-C12:0CoA) ⇌ 3-Oxotetradecanoyl-CoA + Coenzyme A in the cytosol. Acetyl-CoA C-acyltransferase (dodecanoyl-CoA) (r) (EC 2.3.1.9), encoded by WP_013450480.1 or WP_013451474.1.
- 3-Oxotetradecanoyl-CoA + H+ + Nicotinamide adenine dinucleotide - reduced ⇌ (S)-3-Hydroxytetradecanoyl-CoA + Nicotinamide adenine dinucleotide in the cytosol. 3-hydroxyacyl-CoA dehydrogenase (3-oxotetradecanoyl-CoA) (EC 1.1.1.35), encoded by WP_041723755.1.
- (S)-3-Hydroxytetradecanoyl-CoA + Nicotinamide adenine dinucleotide → 3-Oxotetradecanoyl-CoA + H+ + Nicotinamide adenine dinucleotide - reduced in the cytosol. 3-hydroxyacyl-CoA dehydrogenase (3-oxotetradecanoyl-CoA) (EC 1.1.1.35), encoded by WP_013450887.1.
- Acetyl-CoA + Tetradecanoyl-CoA (n-C14:0CoA) ⇌ 3-Oxohexadecanoyl-CoA + Coenzyme A in the cytosol. Acetyl-CoA C-acyltransferase (tetradecanoyl-CoA) (r) (EC 2.3.1.9), encoded by WP_013450480.1 or WP_013451474.1.
- 3-Oxohexadecanoyl-CoA + H+ + Nicotinamide adenine dinucleotide - reduced ⇌ (S)-3-Hydroxyhexadecanoyl-CoA + Nicotinamide adenine dinucleotide in the cytosol. 3-hydroxyacyl-CoA dehydrogenase (3-oxohexadecanoyl-CoA) (EC 1.1.1.35), encoded by WP_041723755.1.
- (S)-3-Hydroxyhexadecanoyl-CoA + Nicotinamide adenine dinucleotide → 3-Oxohexadecanoyl-CoA + H+ + Nicotinamide adenine dinucleotide - reduced in the cytosol. 3-hydroxyacyl-CoA dehydrogenase (3-oxohexadecanoyl-CoA) (EC 1.1.1.35), encoded by WP_013450887.1.
- Acetyl-CoA + ATP + Bicarbonate → ADP + H+ + Malonyl-CoA + Phosphate in the cytosol. Acetyl-CoA carboxylase (EC 6.4.1.2), encoded by (WP_013450690.1 and WP_013450692.1) or (WP_013450183.1 and WP_013450364.1 and WP_013450365.1 and WP_013451191.1).
- Acyl carrier protein + Malonyl-CoA ⇌ Coenzyme A + Malonyl-[acyl-carrier protein] in the cytosol. Malonyl-CoA-ACP transacylase (EC 2.3.1.86), encoded by WP_013451344.1.
- Acetyl-ACP + H+ + Malonyl-[acyl-carrier protein] → Acyl carrier protein + Acetoacetyl-ACP + CO2 in the cytosol. Beta-ketoacyl-ACP synthase (EC 2.3.1.86), encoded by WP_013451347.1 or WP_041724295.1.
- Acyl carrier protein + Acetyl-CoA ⇌ Acetyl-ACP + Coenzyme A in the cytosol. Acetyl-CoA ACP transacylase (EC 2.3.1.86), encoded by WP_013451347.1 or WP_041724295.1 or (WP_013451346.1 and WP_041724295.1).
- Acetyl-CoA + H+ + Malonyl-[acyl-carrier protein] → Acetoacetyl-ACP + CO2 + Coenzyme A in the cytosol. Beta-ketoacyl-ACP synthase (2) (EC 2.3.1.180), encoded by WP_013451347.1 or WP_041724295.1.
- H+ + Malonyl-[acyl-carrier protein] → Acetyl-ACP + CO2 in the cytosol. Malonyl-ACP decarboxylase (EC 4.1.1.87), encoded by WP_013451347.1 or WP_041724295.1.
- 3-Oxododecanoyl-CoA + Coenzyme A → Acetyl-CoA + Decanoyl-CoA (n-C10:0CoA) in the cytosol. Acetyl-CoA C-acyltransferase (decanoyl-CoA) (r) (EC 2.3.1.9), encoded by WP_013450480.1 or WP_013451474.1.
- H2O + 0.02 CDPdiacylglycerol (E coli) → CMP + 2 H+ + 0.02 Phosphatidate (E.coli) in the cytosol. CDP-Diacylglycerol pyrophostatase (Ecoli), no gene assigned.
- CTP + H+ + 0.02 Phosphatidate (E.coli) ⇌ Diphosphate + 0.02 CDPdiacylglycerol (E coli) in the cytosol. CDP-Diacylglycerol synthetase (Ecoli), encoded by WP_013452101.1.
- 3-Oxododecanoyl-CoA + H+ + Nicotinamide adenine dinucleotide - reduced ⇌ (S)-3-Hydroxydodecanoyl-CoA + Nicotinamide adenine dinucleotide in the cytosol. 3-hydroxyacyl-CoA dehydrogenase (3-oxododecanoyl-CoA) (EC 1.1.1.35), encoded by WP_041723755.1.
- (S)-3-Hydroxydodecanoyl-CoA + Nicotinamide adenine dinucleotide → 3-Oxododecanoyl-CoA + H+ + Nicotinamide adenine dinucleotide - reduced in the cytosol. 3-hydroxyacyl-CoA dehydrogenase (3-oxododecanoyl-CoA) (EC 1.1.1.35), encoded by WP_013450887.1.

Genes: WP_013450480.1, WP_013451474.1, WP_013450690.1, WP_013450692.1, WP_013450183.1, WP_013450364.1, WP_013450365.1, WP_013451191.1, WP_013450472.1, WP_013451347.1, WP_041724295.1, WP_013451346.1, WP_013450471.1, WP_013450887.1, WP_013451394.1, WP_013451445.1, WP_013452101.1, WP_041723755.1, WP_013451344.1